Tyrosine metabolism - Thalassobaculum sp. OXR-137
KEGG pathway thar00350
Organism: Thalassobaculum sp. OXR-137 (Prokaryotes > Bacteria > Alphaproteobacteria > Thalassobaculum)
Derived from the reference map by orthology, which does not show that the pathway is active here.
Class: Metabolism > Amino acid metabolism

## Tyrosine degradation, tyrosine => homogentisate (module M00044, partly present)
Step 1: L-Tyrosine <=> 3-(4-Hydroxyphenyl)pyruvate. L-Tyrosine + 2-Oxoglutarate <=> 3-(4-Hydroxyphenyl)pyruvate + L-Glutamate (R00734, EC 2.6.1.1, 2.6.1.9). Catalysed by aspartate aminotransferase: T8K17_11640; histidinol-phosphate aminotransferase: hisC (T8K17_01980), hisC (T8K17_04475).
Step 2: 3-(4-Hydroxyphenyl)pyruvate => Homogentisate. 3-(4-Hydroxyphenyl)pyruvate + Oxygen <=> Homogentisate + CO2 (R02521, EC 1.13.11.27). Catalysed by 4-hydroxyphenylpyruvate dioxygenase: hppD (T8K17_00950).
Step 3: Homogentisate => 4-Maleylacetoacetate. Homogentisate + Oxygen <=> 4-Maleylacetoacetate (R02519, EC 1.13.11.5). Catalysed by homogentisate 1,2-dioxygenase: hmgA (T8K17_21015).
Step 4: 4-Maleylacetoacetate => 4-Fumarylacetoacetate. Reaction R03181. No gene is listed for this step.
Step 5: 4-Fumarylacetoacetate => Acetoacetate + Fumarate. Acetoacetate + Fumarate <=> 4-Fumarylacetoacetate + H2O (R01364, EC 3.7.1.2). Catalysed by fumarylacetoacetase: fahA (T8K17_15035).

## Further reactions
* 3,4-Dihydroxy-L-phenylalanine => Dopamine. 3,4-Dihydroxy-L-phenylalanine <=> Dopamine + CO2 (R02080, EC 4.1.1.28). Catalysed by aromatic-L-amino-acid/L-tryptophan decarboxylase: T8K17_17270.
* L-Tyrosine => Tyramine. L-Tyrosine <=> Tyramine + CO2 (R00736, EC 4.1.1.28). Catalysed by aromatic-L-amino-acid/L-tryptophan decarboxylase: T8K17_17270.
* 3-Fumarylpyruvate => Pyruvate + Fumarate. 3-Fumarylpyruvate + H2O <=> Fumarate + Pyruvate (R01085, EC 3.7.1.20). Catalysed by fumarylpyruvate hydrolase: T8K17_04505.
* 2,4-Dihydroxyhept-2-enedioate => Succinate semialdehyde. Succinate semialdehyde + Pyruvate <=> 2,4-Dihydroxyhept-2-enedioate (R01647, EC 4.1.2.52). Catalysed by 4-hydroxy-2-oxoheptanedioate aldolase: T8K17_05595, T8K17_19105.
* Succinate semialdehyde => Succinate. Succinate semialdehyde + NAD+ + H2O <=> Succinate + NADH + H+ (R00713, EC 1.2.1.16). Catalysed by succinate-semialdehyde dehydrogenase / glutarate-semialdehyde dehydrogenase: T8K17_22220.
* Succinate semialdehyde => Succinate. Succinate semialdehyde + NADP+ + H2O <=> Succinate + NADPH + H+ (R00714, EC 1.2.1.16, 1.2.1.79). Catalysed by succinate-semialdehyde dehydrogenase / glutarate-semialdehyde dehydrogenase: T8K17_22220.
* (R)-3-(4-Hydroxyphenyl)lactate <=> 3-(4-Hydroxyphenyl)pyruvate. (R)-3-(4-Hydroxyphenyl)lactate + NAD+ <=> 3-(4-Hydroxyphenyl)pyruvate + NADH + H+ (R03337, EC 1.1.1.237). Catalysed by hydroxycarboxylate dehydrogenase B: T8K17_02885, T8K17_19110.
* (R)-3-(4-Hydroxyphenyl)lactate <=> 3-(4-Hydroxyphenyl)pyruvate. (R)-3-(4-Hydroxyphenyl)lactate + NADP+ <=> 3-(4-Hydroxyphenyl)pyruvate + NADPH + H+ (R03339, EC 1.1.1.237). Catalysed by hydroxycarboxylate dehydrogenase B: T8K17_02885, T8K17_19110.
* 3,4-Dihydroxyphenylethyleneglycol <=> 3,4-Dihydroxymandelaldehyde. 3,4-Dihydroxyphenylethyleneglycol + NAD+ <=> 3,4-Dihydroxymandelaldehyde + NADH + H+ (R04880, EC 1.1.1.1). Catalysed by S-(hydroxymethyl)glutathione dehydrogenase / alcohol dehydrogenase: T8K17_17630; alcohol dehydrogenase, propanol-preferring: T8K17_23775.

## Compounds on the reference map, across all species
Pyruvate; Succinate; L-Tyrosine; Fumarate; Phenol; Acetoacetate; Succinate semialdehyde; 3,4-Dihydroxy-L-phenylalanine; Tyramine; Hydroquinone; Homogentisate; L-Noradrenaline; 2,5-Dihydroxybenzoate; 4-Hydroxyphenylacetate; L-Adrenaline; 4-Coumarate; Dopaquinone; 4-Maleylacetoacetate; 3,5-Diiodo-L-tyrosine; 4-Fumarylacetoacetate; 3,4-Dihydroxyphenylacetate; 3-(4-Hydroxyphenyl)pyruvate; Maleic acid; L-Dopachrome; Thyroxine; Rosmarinate; Maleylpyruvate; N-Methyltyramine; Triiodothyronine; 3-Fumarylpyruvate; 3-Iodo-L-tyrosine; 2-Oxohept-3-enedioate; 4-Chlorophenylacetate; Dopamine; 4-Hydroxyphenylacetaldehyde; (R)-3-(4-Hydroxyphenyl)lactate; 3,4-Dihydroxyphenylacetaldehyde; 3-(3,4-Dihydroxyphenyl)pyruvate; 5-Carboxy-2-oxohept-3-enedioate; 5,6-Dihydroxyindole-2-carboxylate; 5-Carboxymethyl-2-hydroxymuconate; 3-Amino-3-(4-hydroxyphenyl)propanoate; 2-Hydroxy-5-carboxymethylmuconate semialdehyde; 4-(L-Alanin-3-yl)-2-hydroxy-cis,cis-muconate 6-semialdehyde; 5-(L-Alanin-3-yl)-2-hydroxy-cis,cis-muconate 6-semialdehyde; 4-Hydroxyphenylacetyl-CoA; 2-Hydroxy-3-(4-hydroxyphenyl)propenoate; 3,4-Dihydroxyphenylethyleneglycol; 3,4-Dihydroxymandelaldehyde; 5,6-Dihydroxyindole; Indole-5,6-quinone; 3,4-Dihydroxymandelate; 3-Methoxy-4-hydroxyphenylacetaldehyde; Homovanillate; 3-Methoxy-4-hydroxyphenylglycolaldehyde; 3-Methoxy-4-hydroxymandelate; Gentisate aldehyde; 3-Methoxytyramine; L-Metanephrine; L-Normetanephrine; 3-Hydroxyphenylacetate; 3-Methoxy-4-hydroxyphenylethyleneglycol; 4-Hydroxyphenylacetylglutamic acid; p-Hydroxyphenylacetylglycine; 2-Hydroxyhepta-2,4-dienedioate; 2-Carboxy-2,3-dihydro-5,6-dihydroxyindole; 4-Hydroxyphenylethanol; Salidroside; Stizolobate; Stizolobinate; Hordenine; 2,4-Dihydroxyhept-2-enedioate; 3,4-Dihydroxyphenylpropanoate; Cysteinyldopa; Phaeomelanin; Eumelanin; 5,6-Indolequinone-2-carboxylic acid; (R)-3-(3,4-Dihydroxyphenyl)lactate; Atromentin

## Related pathways
* Citrate cycle (TCA cycle); Phenylalanine metabolism; Phenylalanine, tyrosine and tryptophan biosynthesis; Pyruvate metabolism; Butanoate metabolism
